L-leucine biosynthesis in Maribacter vaceletii

Class: Amino-acid biosynthesis. Proteins placed by automatic annotation (unreviewed entries).

Sub-pathway: L-leucine from 3-methyl-2-oxobutanoate
Step 2 of 4: 3-isopropylmalate dehydratase (EC 4.2.1.33). Genes: CLV91_1920 (A0A495E8D7), leuC (CLV91_1918, A0A495E9L4), leuD (CLV91_1287, A0A495EE91), leuC (CLV91_1288, A0A495EEM5), leuC (CLV91_1305, A0A495EFB7)
  (2R,3S)-3-isopropylmalate = (2S)-2-isopropylmalate [RHEA:32287]
Step 3 of 4: 3-isopropylmalate dehydrogenase (EC 1.1.1.85). Genes: CLV91_2068 (A0A495E9H8), leuB (CLV91_1922, A0A495EBD4)
  (2R,3S)-3-isopropylmalate + NAD(+) = 4-methyl-2-oxopentanoate + CO2 + NADH [RHEA:32271]
Step 4 of 4: branched-chain-amino-acid transaminase (EC 2.6.1.42). Genes: CLV91_2469 (A0A495E754)
  L-valine + 2-oxoglutarate = 3-methyl-2-oxobutanoate + L-glutamate [RHEA:24813]
  L-leucine + 2-oxoglutarate = 4-methyl-2-oxopentanoate + L-glutamate [RHEA:18321]
  L-isoleucine + 2-oxoglutarate = (S)-3-methyl-2-oxopentanoate + L-glutamate [RHEA:24801]
